EMBL GEMs Paracoccus alcaliphilus DSM 8512: Alanine and Aspartate Metabolism
Organism: Paracoccus alcaliphilus DSM 8512
6 reactions and 9 genes.
The model file names no subsystems; reactions are grouped by the subsystem or pathway that their identifiers have in BiGG, VMH, KEGG or MetaCyc, so a group may be only a fragment of its pathway.

- L-Alanine ⇌ D-Alanine in the cytosol. Alanine racemase (EC 5.1.1.1), encoded by WP_090614408.1.
- L-Asparagine + H2O → L-Aspartate + Ammonium in the cytosol. L-asparaginase (EC 3.5.1.38), encoded by WP_090611575.1.
- L-Aspartate + H2O + O2 → Hydrogen peroxide + Ammonium + Oxaloacetate in the cytosol. L-aspartate oxidase (EC 1.4.3.2), encoded by WP_090614975.1.
- 2-Oxoglutarate + L-Aspartate ⇌ L-Glutamate + Oxaloacetate in the cytosol. Aspartate transaminase (EC 2.6.1.1), encoded by WP_090611025.1 or WP_090612708.1 or WP_090613312.1 or WP_090614533.1 or WP_090616887.1.
- L-Alanine + Oxaloacetate ⇌ L-Aspartate + Pyruvate in the cytosol. E L-alanine-alpha-keto acid aminotransferase (EC 2.6.1.12), encoded by WP_090616217.1.
- L-Asparagine + H2O → L-Aspartate + Ammonium in the periplasm. L-asparaginase (EC 3.5.1.38), encoded by WP_090611575.1.